Organism: Solanum lycopersicum. PlantSEED functional roles with their genes and reactions; genes were assigned by protein similarity to curated Arabidopsis enzymes.

2-keto-3-deoxy-D-arabino-heptulosonate-7-phosphate synthase II (EC 2.5.1.54)
  genes: LOC544152 (Solyc11g009080.1.1), LOC544153 (Solyc04g074480.2.1)
  H2O + Phosphoenolpyruvate + D-Erythrose4-phosphate => Phosphate + DAHP
3-dehydroquinate synthase (EC 4.2.3.4)
  genes: DHQS (Solyc02g083590.2.1)
  DAHP => Phosphate + 5-Dehydroquinate
3-dehydroquinate dehydratase I (EC 4.2.1.10)
  genes: LOC543548 (Solyc01g067750.2.1), LOC101247833 (Solyc06g084460.2.1), LOC101258500 (Solyc10g038080.1.1)
  5-Dehydroquinate <=> H2O + 3-Dehydroshikimate
Shikimate 5-dehydrogenase I alpha (EC 1.1.1.25)
  genes: LOC543548 (Solyc01g067750.2.1), LOC101247833 (Solyc06g084460.2.1), LOC101258500 (Solyc10g038080.1.1)
  NADP + Shikimate <=> NADPH + H+ + 3-Dehydroshikimate
Shikimate kinase I (EC 2.7.1.71)
  genes: SK (Solyc04g051860.2.1)
  ATP + Shikimate <=> ADP + H+ + 3-phosphoshikimate
5-Enolpyruvylshikimate-3-phosphate synthase (EC 2.5.1.19)
  genes: LOC543977 (Solyc01g091190.2.1), LOC101265440 (Solyc05g050980.2.1)
  Phosphoenolpyruvate + 3-phosphoshikimate <=> Phosphate + 5-O--1-Carboxyvinyl-3-phosphoshikimate
Chorismate synthase (EC 4.2.3.5)
  genes: CS1 (Solyc04g049350.2.1), Solyc04g009620.2.1
  5-O--1-Carboxyvinyl-3-phosphoshikimate => Phosphate + Chorismate

PlantSEED subsystem: Chorismate biosynthesis.
Class: Amino acids
MetaCyc pathways covered: chorismate biosynthesis I; chorismate biosynthesis from 3-dehydroquinate